A KEGG organism pathway
Organism: Aotus nancymaae (Ma's night monkey) (Eukaryotes > Animals > Mammals > Primates)
Genes are placed on KEGG's reference pathway by orthology. The organism may not use every step.

Interactions and regulation (reference wiring, genes placed by orthology):
- Key: -> activation, -| inhibition, => induced expression, =| repressed expression, --- binding, -+- dissociation, ..> indirect effect, -/- lost interaction, ... state change.
- Saccharin sodium anhydrous/Acesulfame potassium (NF)/Cyclamate -> the complex of TAS1R3 + TAS1R2
- the complex of TAS1R3 + TAS1R2 -> GNAT3/GNG13
- GNAT3/GNG13 -> PLCB1 group (PLCB1, PLCB4, PLCB2, PLCB3); PDE1B/PDE1A/PDE1C
- PLCB1 group -> D-myo-Inositol 1,4,5-trisphosphate
- D-myo-Inositol 1,4,5-trisphosphate -> ITPR3
- Sucrose/D-Fructose/D-Glucose -> the complex of TAS1R3 + TAS1R2
- D-Phenylalanine/D-Alanine/D-Serine -> the complex of TAS1R3 + TAS1R2
- ADCY4/ADCY6/ADCY8 -> 3',5'-Cyclic AMP
- 3',5'-Cyclic AMP -> PRKACB group (PRKACB, PRKACG, PRKACA, 105718960 [PKA], 105731947 [PKA])
- TAS1R2 --- TAS1R3
- Calcium cation -> TRPM5
- SCN2A/SCN9A/105708927 [SCN3A] -> CALHM1
- GMP -> GRM1/GRM4; TAS1R3
- TAS1R3 -> GNAT3/GNG13
- IMP -> GRM1/GRM4; TAS1R3
- L-Glutamate -> GRM1/GRM4; TAS1R3
- Acetylcholine -> CHRM3
- CHRM3 -> CALHM1 (indirect effect)
- ATP -> P2RX2; P2RX3; P2RY1; P2RY4
- 4-Aminobutanoate -> GABBR2/GABBR1; GABRA3 group (GABRA3, GABRA4, GABRA2, GABRA5, GABRA6, GABRA1)
- Serotonin -> HTR1D group (HTR1D, HTR1E, HTR1F, HTR1A, HTR1B)
- Serotonin -> HTR3D group (HTR3D, HTR3E, HTR3A, HTR3B, 105721142 [HTR3]) (binding/association)

Genes:
- ENTPD2 (105712153): adenosinetriphosphatase [K01509; EC 3.6.1.-]
- CHRM3 (105711129): muscarinic acetylcholine receptor M3 [K04131]
- HTR1D (105708415): 5-hydroxytryptamine receptor 1 [K04153]
- HTR1E (105711506): 5-hydroxytryptamine receptor 1 [K04153]
- HTR1F (105718820): 5-hydroxytryptamine receptor 1 [K04153]
- HTR1A (105723970): 5-hydroxytryptamine receptor 1 [K04153]
- HTR1B (105730574): 5-hydroxytryptamine receptor 1 [K04153]
- P2RY1 (105706637): P2Y purinoceptor 1 [K04270]
- P2RY4 (105722966): P2Y purinoceptor 4 [K04271]
- CACNA1A (105720950): voltage-dependent calcium channel P/Q type alpha-1A [K04344]
- PRKACB (105710314): cAMP-dependent protein kinase catalytic subunit beta isoform X1 [K04345; EC 2.7.11.11]
- PRKACG (105718555): LOW QUALITY PROTEIN: cAMP-dependent protein kinase catalytic subunit gamma [K04345; EC 2.7.11.11]
- 105718960: protein kinase A [K04345; EC 2.7.11.11]
- PRKACA (105720944): cAMP-dependent protein kinase catalytic subunit alpha isoform X1 [K04345; EC 2.7.11.11]
- 105731947: protein kinase A [K04345; EC 2.7.11.11]
- GNG13 (110569179): guanine nucleotide-binding protein G(I)/G(S)/G(O) subunit gamma-13 [K04547]
- GRM1 (105717520): metabotropic glutamate receptor 1 [K04603]
- GRM4 (105723489): metabotropic glutamate receptor 4 [K04607]
- GABBR2 (105733375): gamma-aminobutyric acid type B receptor [K04615]
- GABBR1 (105734583): gamma-aminobutyric acid type B receptor [K04615]
- TAS1R2 (105708422): taste receptor type 1 member 2 [K04625]
- TAS1R3 (105727793): taste receptor type 1 member 3 [K04626]
- HTR3D (105717741): 5-hydroxytryptamine receptor 3 [K04819]
- 105721142: 5-hydroxytryptamine receptor 3 [K04819]
- HTR3E (105721148): 5-hydroxytryptamine receptor 3 [K04819]
- HTR3A (105729715): 5-hydroxytryptamine receptor 3 [K04819]
- HTR3B (105729717): 5-hydroxytryptamine receptor 3 [K04819]
- SCNN1A (105719740): amiloride-sensitive sodium channel subunit alpha [K04824]
- SCNN1B (105725447): amiloride-sensitive sodium channel subunit beta [K04825]
- SCNN1G (105725598): amiloride-sensitive sodium channel subunit gamma [K04827]
- ASIC2 (105715054): acid-sensing ion channel 2 isoform X1 [K04828]
- SCN2A (105708909): voltage-gated sodium channel type II alpha [K04834]
- 105708927: voltage-gated sodium channel type III alpha [K04836]
- SCN9A (105708905): voltage-gated sodium channel type IX alpha [K04841]
- CACNA1C (105733730): voltage-dependent calcium channel L type alpha-1C [K04850]
- KCNK5 (105725348): potassium channel subfamily K member 5 [K04916]
- HCN4 (105733462): hyperpolarization activated cyclic nucleotide-gated potassium channel 4 [K04957]
- ITPR3 (105723551): inositol 1,4,5-trisphosphate receptor type 3 [K04960]
- TRPM5 (105719886): transient receptor potential cation channel subfamily M member 5 [K04980]
- GABRA3 (105708108): gamma-aminobutyric acid receptor subunit alpha [K05175]
- GABRA4 (105709265): gamma-aminobutyric acid receptor subunit alpha [K05175]
- GABRA2 (105709288): gamma-aminobutyric acid receptor subunit alpha [K05175]
- GABRA5 (105722683): gamma-aminobutyric acid receptor subunit alpha [K05175]
- GABRA6 (105723198): gamma-aminobutyric acid receptor subunit alpha [K05175]
- GABRA1 (105723199): gamma-aminobutyric acid receptor subunit alpha [K05175]
- P2RX2 (105709077): P2X purinoceptor 2 [K05216]
- P2RX3 (105733823): P2X purinoceptor 3 [K05217]
- PLCB1 (105719088): 1-phosphatidylinositol 4,5-bisphosphate phosphodiesterase beta-1 isoform X1 [K05858; EC 3.1.4.11]
- PLCB4 (105719371): 1-phosphatidylinositol 4,5-bisphosphate phosphodiesterase beta-4 isoform X1 [K05858; EC 3.1.4.11]
- PLCB2 (105724146): 1-phosphatidylinositol 4,5-bisphosphate phosphodiesterase beta-2 isoform X1 [K05858; EC 3.1.4.11]
- PLCB3 (105724477): 1-phosphatidylinositol 4,5-bisphosphate phosphodiesterase beta-3 isoform X1 [K05858; EC 3.1.4.11]
- ADCY4 (105727843): adenylate cyclase type 4 isoform X1 [K08044; EC 4.6.1.1]
- ADCY6 (105709451): adenylate cyclase type 6 isoform X3 [K08046; EC 4.6.1.1]
- ADCY8 (105723783): adenylate cyclase type 8 isoform X1 [K08048; EC 4.6.1.1]
- TAS2R14 (105704816): taste receptor type 2 [K08474]
- TAS2R10 (105704827): taste receptor type 2 [K08474]
- 105704828: taste receptor type 2 [K08474]
- 105707587: taste receptor type 2 [K08474]
- 105710139: taste receptor type 2 [K08474]
- TAS2R60 (105713660): taste receptor type 2 [K08474]
- TAS2R40 (105713709): taste receptor type 2 [K08474]
- TAS2R39 (105713710): taste receptor type 2 [K08474]
- TAS2R38 (105713718): taste receptor type 2 [K08474]
- TAS2R3 (105713720): taste receptor type 2 [K08474]
- TAS2R4 (105713722): taste receptor type 2 [K08474]
- TAS2R5 (105713723): taste receptor type 2 [K08474]
- TAS2R41 (105713729): taste receptor type 2 [K08474]
- TAS2R16 (105732021): taste receptor type 2 [K08474]
- TAS2R1 (105732971): taste receptor type 2 [K08474]
- TAS2R8 (105733733): taste receptor type 2 [K08474]
- TAS2R7 (105733735): taste receptor type 2 [K08474]
- TAS2R9 (105733736): taste receptor type 2 [K08474]
- 110568513: taste receptor type 2 [K08474]
- 135275302: taste receptor type 2 [K08474]
- 135275305: taste receptor type 2 [K08474]
- 135275308: taste receptor type 2 [K08474]
- 135275433: taste receptor type 2 [K08474]
- 135275434: taste receptor type 2 [K08474]
- PDE1B (105715992): calcium/calmodulin-dependent 3',5'-cyclic nucleotide phosphodiesterase [K13755; EC 3.1.4.17]
- PDE1A (105728285): calcium/calmodulin-dependent 3',5'-cyclic nucleotide phosphodiesterase [K13755; EC 3.1.4.17]
- PDE1C (105732846): calcium/calmodulin-dependent 3',5'-cyclic nucleotide phosphodiesterase [K13755; EC 3.1.4.17]
- GNAT3 (105726941): guanine nucleotide-binding protein G(t) subunit alpha 3 [K19729]
- CALHM1 (105708232): (RefSeq) calcium homeostasis modulator protein 1 [K19738]

This pathway is Taste transduction - Aotus nancymaae (Ma's night monkey).
KEGG pathway anan04742
Class: Organismal Systems > Sensory system

Five basic tastes are recognized by humans and most other animals - bitter, sweet, sour, salty and umami. In vertebrates, taste stimuli are detected by taste receptor cells (TRCs). At least three distinct cell types are found in mammalian taste buds : type I cells, type II cells, and type III cells. Type I cells express epithelial sodium channel (ENaC) and are considered to be the major mediator of perception of low salt. In type II cells, transduction of bitter, sweet and umami is mediated by a canonical PLC-beta/IP3-signaling cascade, which culminates in the opening of the TRPM5 ion channel. This produces a depolarization that may allow CALMH1 channels to open and release ATP, which serves as a neurotransmitter to activate closely associated nerve afferents expressing P2X2, P2X3 receptors and adjacent type III cells expressing P2Y4 receptors. Type II taste cells also secrete acetylcholine (ACh) that appears to stimulate muscarinic receptors, specifically M3, on the same or neighboring Type II cells. This muscarinic feedback augments taste-evoked release of ATP. In type III cells, sour taste is initiated when protons enter through apically located proton-selective ion channels: polycystic kidney disease 2-like 1 protein (PKD2L1) and polycystic kidney disease 1-like 3 protein (PKD1L3) channels. Weak acids may also activate sour cells by penetrating the cell membrane and leading to closure of resting K+ channels and membrane depolarization. Further, voltage-gated Ca2+ channels are activated and release vesicular serotonin (5-HT), norepinephrine (NE) and gamma-aminobutyric acid (GABA). 5-HT and GABA provide negative paracrine feedback onto receptor cells by activating 5-HT1A and GABAA, GABAB receptors, respectively. 5-HT also functions as a transmitter between presynaptic cells and the sensory afferent.
